Organism: Homo sapiens

Components:
IK (Protein Red, UniProt Q13123)
SMU1 (WD40 repeat-containing protein SMU1, UniProt Q2TAY7)

PDB structures: 6q8i
hu.MAP: huMAP3_00580.1
Evidence: automatically integrated combinatorial computational evidence used in automatic assertion (ECO:0007653)

Complex: Predicted complex IK-SMU1
Complex Portal accession: CPX-18022